D-allose degradation in Kosakonia oryziphila

Class: Carbohydrate degradation. Proteins placed by automatic annotation (unreviewed entries).

Member: allose kinase (EC 2.7.1.55). Genes: alsK (GA0061070_102739, A0A1C4EVK1)
  D-allose + ATP = D-allose 6-phosphate + ADP + H(+) [RHEA:14805]
Member. Genes: alsE (GA0061070_102740, A0A1C4EVK2)
  D-allulose 6-phosphate = keto-D-fructose 6-phosphate [RHEA:28426]
